Clusters of the STRING functional association network
Organism: Cajanus cajan

Glycosyl hydrolase, family 13, catalytic domain, and Amylopectin maltohydrolase activity: KK1_040608, KK1_040607, KK1_039701, KK1_038091, KK1_036270, KK1_030562, KK1_027257, KK1_027256, KK1_026213, KK1_026115, KK1_026133, KK1_004532, KK1_014835, KK1_015613, KK1_022782, KK1_018699, KK1_019032, KK1_019348, KK1_012095, KK1_013421, KK1_023884, KK1_008544, KK1_009906, KK1_010329
Glycosyl hydrolase, family 13, catalytic domain, and Phosphorylase pyridoxal-phosphate attachment site: KK1_040608, KK1_040607, KK1_039701, KK1_038091, KK1_036270, KK1_030562, KK1_027257, KK1_027256, KK1_026213, KK1_004532, KK1_014835, KK1_015613, KK1_022782, KK1_018699, KK1_023884, KK1_008544, KK1_009906, KK1_010329
Alpha amylase, catalytic domain, and Phosphorylase pyridoxal-phosphate attachment site: KK1_038091, KK1_030562, KK1_026213, KK1_004532, KK1_014835, KK1_015613, KK1_022782, KK1_018699, KK1_023884, KK1_008544, KK1_009906, KK1_010329
Mixed, incl. 4-alpha-glucanotransferase, and Isoamylase activity: KK1_038091, KK1_015613, KK1_022782, KK1_018699, KK1_008544, KK1_009906, KK1_010329
Galactose mutarotase, N-terminal barrel, and Alpha-amylase activity: KK1_026115, KK1_026133, KK1_019032, KK1_019348, KK1_012095, KK1_013421
Fructose and mannose metabolism, and Glycosyl hydrolases family 32: KK1_048754, KK1_040057, KK1_037917, KK1_037348, PFK, KK1_034587, KK1_033491, KK1_030804, KK1_029972, KK1_028793, KK1_027612, KK1_027196, KK1_025383, KK1_024980, KK1_000077, KK1_000309, KK1_000499, PFK-3, KK1_001611, KK1_004072, KK1_013791, KK1_013845, KK1_014899, KK1_015262, KK1_023618, PFK-5, KK1_015867, KK1_018942, KK1_019007, KK1_012260, KK1_013517, KK1_023826, KK1_021521, KK1_021674, PFK-7, KK1_011242, KK1_005655, KK1_006558, KK1_007288, KK1_007630, KK1_049592, KK1_043054
Fructose and mannose metabolism: KK1_048754, KK1_040057, KK1_037917, KK1_037348, PFK, KK1_034587, KK1_030804, KK1_027612, KK1_025383, KK1_024980, KK1_000309, KK1_000499, PFK-3, KK1_013791, KK1_013845, KK1_014899, KK1_023618, PFK-5, KK1_015867, KK1_018942, KK1_019007, KK1_012260, KK1_013517, KK1_023826, KK1_021521, KK1_021674, PFK-7, KK1_011242, KK1_005655, KK1_006558, KK1_007288, KK1_007630
Hexokinase activity, and Glycosyl hydrolases family 32: KK1_048754, KK1_040057, KK1_037348, KK1_000499, KK1_013791, KK1_013845, KK1_018942, KK1_012260, KK1_013517, KK1_023826, KK1_021521, KK1_021674, KK1_011242, KK1_005655, KK1_006558, KK1_007288, KK1_007630
Hexokinase activity, and Glycoside hydrolase, family 32, active site: KK1_040057, KK1_037348, KK1_000499, KK1_018942, KK1_023826, KK1_021521, KK1_021674, KK1_011242, KK1_005655, KK1_006558, KK1_007288
Hexokinase, and GDP-fucose biosynthesis: KK1_040057, KK1_023826, KK1_021674, KK1_011242, KK1_005655
Mixed, incl. Hexokinase, and GDP-mannose biosynthetic process: KK1_037917, PFK, KK1_034587, KK1_030804, KK1_025383, KK1_024980, KK1_000309, PFK-3, KK1_014899, PFK-5, KK1_015867, KK1_019007
GDP-mannose biosynthetic process, and Hexokinase: KK1_037917, KK1_024980, KK1_014899, KK1_015867, KK1_019007
Sucrose phosphatase-like domain, and Sucrose synthase, plant/cyanobacteria: KK1_033491, KK1_028793, KK1_027196, KK1_004072, KK1_015262, KK1_049592
Trehalose-phosphatase, and Digestion of dietary carbohydrate: KK1_040587, KK1_040682, KK1_038962, KK1_038837, KK1_038156, KK1_038160, KK1_037632, KK1_036277, KK1_035588, KK1_035596, KK1_034986, KK1_033285, KK1_029531, KK1_028237, KK1_026687, KK1_025224, KK1_000995, KK1_001613, KK1_002522, KK1_002971, KK1_003420, KK1_016908, KK1_012463, KK1_024104, KK1_021522, KK1_022412, KK1_022643, KK1_008513, KK1_009074, KK1_005136, KK1_005497, KK1_007832, KK1_020009, KK1_020884, KK1_021206, KK1_050329, KK1_049504
Trehalose-phosphatase, and Digestion of dietary carbohydrate: KK1_040587, KK1_040682, KK1_038962, KK1_038837, KK1_038160, KK1_037632, KK1_036277, KK1_035588, KK1_034986, KK1_033285, KK1_029531, KK1_028237, KK1_025224, KK1_000995, KK1_001613, KK1_002522, KK1_002971, KK1_003420, KK1_012463, KK1_024104, KK1_021522, KK1_022412, KK1_022643, KK1_008513, KK1_009074, KK1_005136, KK1_007832, KK1_020009, KK1_021206, KK1_050329, KK1_049504
Trehalose-phosphatase: KK1_040682, KK1_038160, KK1_037632, KK1_036277, KK1_033285, KK1_029531, KK1_025224, KK1_001613, KK1_002522, KK1_003420, KK1_012463, KK1_024104, KK1_021522, KK1_022643, KK1_008513, KK1_009074, KK1_005136, KK1_020009, KK1_049504
Trehalose-phosphatase: KK1_040682, KK1_038160, KK1_037632, KK1_036277, KK1_029531, KK1_025224, KK1_001613, KK1_003420, KK1_012463, KK1_021522, KK1_022643, KK1_005136, KK1_049504
Mixed, incl. Alpha,alpha-trehalose-phosphate synthase (UDP-forming) activity, and Digestion of dietary carbohydrate: KK1_040682, KK1_036277, KK1_029531, KK1_001613, KK1_003420, KK1_021522, KK1_049504
Trehalose 6-phosphate OTSB-like, and Haloacid dehalogenase-like hydrolase: KK1_040587, KK1_035588, KK1_028237, KK1_007832, KK1_050329
Nucleotide-sugar metabolic process, and UDP-glucuronate 4-epimerase activity: KK1_046693, KK1_044975, KK1_044086, KK1_041202, KK1_039732, KK1_038341, KK1_034862, KK1_034780, KK1_031367, KK1_031378, KK1_030962, KK1_030700, KK1_029960, KK1_026721, KK1_026348, KK1_025928, KK1_025370, KK1_024467, KK1_000401, KK1_001673, KK1_002657, KK1_002694, KK1_002709, KK1_003268, KK1_003416, KK1_004398, KK1_013918, KK1_013971, KK1_014123, KK1_022783, KK1_016647, KK1_017091, KK1_019333, KK1_012210, KK1_013191, KK1_013565, KK1_021827, KK1_021826, KK1_022261, KK1_022387, KK1_022642, KK1_011074, KK1_004940, KK1_005224, KK1_006054, KK1_006107, KK1_006856, KK1_007148, KK1_020235, KK1_020547, KK1_020654, KK1_021157, KK1_050450
Mixed, incl. Nucleotide-sugar biosynthetic process, and UDP-glucuronate 4-epimerase activity: KK1_046693, KK1_041202, KK1_039732, KK1_038341, KK1_034780, KK1_031367, KK1_031378, KK1_030962, KK1_030700, KK1_029960, KK1_026721, KK1_026348, KK1_025928, KK1_025370, KK1_024467, KK1_002657, KK1_002694, KK1_002709, KK1_003268, KK1_003416, KK1_004398, KK1_013971, KK1_014123, KK1_016647, KK1_017091, KK1_013191, KK1_013565, KK1_021827, KK1_021826, KK1_022261, KK1_022387, KK1_022642, KK1_011074, KK1_004940, KK1_005224, KK1_006054, KK1_006856, KK1_007148, KK1_020235, KK1_020654, KK1_021157, KK1_050450
Nucleotide-sugar metabolic process, and L-ascorbic acid biosynthetic process: KK1_046693, KK1_039732, KK1_034780, KK1_031367, KK1_031378, KK1_030962, KK1_030700, KK1_029960, KK1_025928, KK1_025370, KK1_024467, KK1_002657, KK1_002709, KK1_003416, KK1_014123, KK1_016647, KK1_013191, KK1_013565, KK1_022642, KK1_011074, KK1_004940, KK1_005224, KK1_006054, KK1_007148, KK1_020235, KK1_020654, KK1_050450
Mixed, incl. RmlD-like substrate binding domain, and Mannose-phosphate guanylyltransferase activity: KK1_046693, KK1_034780, KK1_031367, KK1_030700, KK1_029960, KK1_025928, KK1_025370, KK1_024467, KK1_002657, KK1_002709, KK1_003416, KK1_014123, KK1_016647, KK1_013565, KK1_022642, KK1_011074, KK1_004940, KK1_005224, KK1_006054, KK1_007148, KK1_020235
Mixed, incl. RmlD-like substrate binding domain, and UTP--glucose-1-phosphate uridylyltransferase: KK1_031367, KK1_030700, KK1_029960, KK1_025370, KK1_024467, KK1_002657, KK1_002709, KK1_003416, KK1_014123, KK1_016647, KK1_013565, KK1_022642, KK1_004940, KK1_020235
UTP--glucose-1-phosphate uridylyltransferase, and dTDP-glucose 4,6-dehydratase: KK1_025370, KK1_024467, KK1_016647, KK1_022642, KK1_020235
dTDP-4-dehydrorhamnose reductase family, and dTDP-glucose 4,6-dehydratase activity: KK1_030700, KK1_002657, KK1_002709, KK1_003416, KK1_013565, KK1_004940
Mannose-phosphate guanylyltransferase activity, and GDP-mannose 3,5-epimerase: KK1_046693, KK1_034780, KK1_025928, KK1_011074, KK1_005224, KK1_006054, KK1_007148
Mixed, incl. UDP-D-xylose metabolic process, and Capsule organization: KK1_041202, KK1_038341, KK1_026721, KK1_026348, KK1_003268, KK1_004398, KK1_013971, KK1_017091, KK1_021827, KK1_021826, KK1_022261, KK1_022387, KK1_021157
